L-rhamnose degradation II in Minicystis rosea
Subsystem of Minicystis-rosea (paromita98/RECONSTRUCTION-OF-GENOME-SCALE-METABOLIC-MODEL), a genome-scale metabolic model of Minicystis rosea. It holds 7 reactions and 6 genes.

- H2O + NAD + 2-Oxopropanal → Pyruvate + 2 H+ + NADH in the cytosol. Pyruvaldehyde:NAD+ oxidoreductase (EC 1.2.1.22), encoded by NZ_CP016211_1_13020387_13018873 or NZ_CP016211_1_14442815_14441388 or NZ_CP016211_1_15517313_15515907 or NZ_CP016211_1_2927564_2926212 or NZ_CP016211_1_3995247_3993802 or NZ_CP016211_1_6728941_6727532. KEGG R00203; MetaNetX MNXR106430.
- H2O + NAD + L-Lactaldehyde → 2 H+ + NADH + L-Lactate in the cytosol. (S)-lactaldehyde:NAD+ oxidoreductase (EC 1.2.1.21), encoded by NZ_CP016211_1_13020387_13018873 or NZ_CP016211_1_14442815_14441388 or NZ_CP016211_1_15517313_15515907 or NZ_CP016211_1_2927564_2926212 or NZ_CP016211_1_3995247_3993802 or NZ_CP016211_1_6728941_6727532. KEGG R01446; MetaNetX MNXR101018.
- NAD + L-Rhamnofuranose ⇌ H+ + NADH + L-Rhamno-1,4-lactone in the cytosol. L-Rhamnofuranose:NAD+ 1-oxidoreductase (EC 1.1.1.173), no gene assigned. KEGG R03942; MetaNetX MNXR108543.
- H2O + L-Rhamno-1,4-lactone ⇌ H+ + L-Rhamnonate in the cytosol. L-rhamno-1,4-lactone lactonohydrolase (EC 3.1.1.65), no gene assigned. KEGG R03772; MetaNetX MNXR108414.
- L-Rhamnonate → H2O + 2-Dehydro-3-deoxy-L-rhamnonate in the cytosol. L-Rhamnonate hydro-lyase (EC 4.2.1.90), no gene assigned. KEGG R03774; MetaNetX MNXR108415.
- NAD + L-Fucose ⇌ H+ + NADH + L-Fucono-1,5-lactone in the cytosol. L-fucose:NAD+ 1-oxidoreductase (EC 1.1.1.173), no gene assigned. KEGG R08926; MetaNetX MNXR112417.
- H2O + L-Fucono-1,5-lactone → H+ + L-Fuconate in the cytosol. L-fuconolactone hydrolase (EC 3.1.1.65), no gene assigned.